Organism: Virgibacillus pantothenticus. Proteins placed by automatic annotation (unreviewed entries).

Sub-pathway: phenylpyruvate from prephenate
Step 1 of 1: prephenate dehydratase (EC 4.2.1.51). Genes: pheA (AFK71_19885, A0A0L0QQY5)
  prephenate + H(+) = 3-phenylpyruvate + CO2 + H2O [RHEA:21648]

Pathway: L-phenylalanine biosynthesis (amino-acid biosynthesis) in Virgibacillus pantothenticus.
